One subsystem of EMBL GEMs Altererythrobacter marensis KCTC 22370, a genome-scale metabolic model of Altererythrobacter marensis KCTC 22370: 99 reactions and 15 genes.
The model file names no subsystems; reactions are grouped by the subsystem or pathway that their identifiers have in BiGG, VMH, KEGG or MetaCyc, so a group may be only a fragment of its pathway.

reaction | equation | compartment | EC | gene rule | PMID
2-acyl-glycerophospho-ethanolamine acyltransferase (n-C12:0) | 2-Acyl-sn-glycero-3-phosphoethanolamine (n-C12:0) + ATP + Dodecanoate (n-C12:0) => AMP + Phosphatidylethanolamine (didodecanoyl, n-C12:0) + Diphosphate | cytosol | - | WP_047805948.1 | -
2-acyl-glycerophospho-ethanolamine acyltransferase (n-C14:0) | 2-Acyl-sn-glycero-3-phosphoethanolamine (n-C14:0) + ATP + Tetradecanoate (n-C14:0) => AMP + Phosphatidylethanolamine (ditetradecanoyl, n-C14:0) + Diphosphate | cytosol | - | WP_047805948.1 | -
2-acyl-glycerophospho-ethanolamine acyltransferase (n-C14:1) | 2-Acyl-sn-glycero-3-phosphoethanolamine (n-C14:1) + ATP + Tetradecenoate (n-C14:1) => AMP + Phosphatidylethanolamine (ditetradec-7-enoyl, n-C14:1) + Diphosphate | cytosol | - | WP_047805948.1 | -
2-acyl-glycerophospho-ethanolamine acyltransferase (n-C18:1) | 2-Acyl-sn-glycero-3-phosphoethanolamine (n-C18:1) + ATP + Octadecenoate (n-C18:1) => AMP + Phosphatidylethanolamine (dioctadec-11-enoyl, n-C18:1) + Diphosphate | cytosol | - | WP_047805948.1 | -
Acyl-(acyl carrier protein):phosphate acyltransferase (C12:0) | Dodecanoyl-ACP (n-C12:0ACP) + H+ + Phosphate => Acyl carrier protein + Dodecanoly-phosphate (n-C12:0) | cytosol | - | WP_047806538.1 or (WP_047805955.1 and WP_047806538.1) | -
Acyl-phosphate:glycerol-3-phosphate acyltransferase (C12:0) | Dodecanoly-phosphate (n-C12:0) + Glycerol 3-phosphate => 1-dodecanoyl-sn-glycerol 3-phosphate + H+ + Phosphate | cytosol | - | WP_047806171.1 | -
1-tetradecanoyl-sn-glycerol 3-phosphate O-acyltransferase (n-C12:0) | 1-dodecanoyl-sn-glycerol 3-phosphate + Dodecanoyl-ACP (n-C12:0ACP) => Acyl carrier protein + 1,2-didodecanoyl-sn-glycerol 3-phosphate | cytosol | 2.3.1.51 | - | -
CDP-diacylglycerol synthetase (n-C12:0) | CTP + H+ + 1,2-didodecanoyl-sn-glycerol 3-phosphate => CDP-1,2-didodecanoylglycerol + Diphosphate | cytosol | 2.7.7.41 | WP_047805926.1 | -
Phosphatidylglycerol synthase (n-C12:0) | CDP-1,2-didodecanoylglycerol + Glycerol 3-phosphate => CMP + H+ + Phosphatidylglycerophosphate (didodecanoyl, n-C12:0) | cytosol | 2.7.8.5 | WP_047805949.1 | -
Phosphatidylglycerol phosphate phosphatase (n-C14:0) | H2O + Phosphatidylglycerophosphate (didodecanoyl, n-C12:0) => Phosphatidylglycerol (didodecanoyl, n-C12:0) + Phosphate | cytosol | 3.1.3.27 | - | -
Acyl-(acyl carrier protein):phosphate acyltransferase (C14:0) | H+ + Myristoyl-ACP (n-C14:0ACP) + Phosphate => Acyl carrier protein + Tetradecanoyl-phosphate (n-C14:0) | cytosol | - | WP_047806538.1 or (WP_047805955.1 and WP_047806538.1) | -
Acyl-phosphate:glycerol-3-phosphate acyltransferase (C14:0) | Glycerol 3-phosphate + Tetradecanoyl-phosphate (n-C14:0) => 1-tetradecanoyl-sn-glycerol 3-phosphate + H+ + Phosphate | cytosol | - | WP_047806171.1 | -
1-tetradecanoyl-sn-glycerol 3-phosphate O-acyltransferase (n-C14:0) | 1-tetradecanoyl-sn-glycerol 3-phosphate + Myristoyl-ACP (n-C14:0ACP) => Acyl carrier protein + 1,2-ditetradecanoyl-sn-glycerol 3-phosphate | cytosol | 2.3.1.51 | - | -
CDP-diacylglycerol synthetase (n-C14:0) | CTP + H+ + 1,2-ditetradecanoyl-sn-glycerol 3-phosphate => CDP-1,2-ditetradecanoylglycerol + Diphosphate | cytosol | 2.7.7.41 | WP_047805926.1 | -
Phosphatidylglycerol synthase (n-C14:0) | CDP-1,2-ditetradecanoylglycerol + Glycerol 3-phosphate => CMP + H+ + Phosphatidylglycerophosphate (ditetradecanoyl, n-C14:0) | cytosol | - | WP_047805949.1 | -
Phosphatidylglycerol phosphate phosphatase (n-C14:0) | H2O + Phosphatidylglycerophosphate (ditetradecanoyl, n-C14:0) => Phosphatidylglycerol (ditetradecanoyl, n-C14:0) + Phosphate | cytosol | - | - | -
Acyl-(acyl carrier protein):phosphate acyltransferase (C14:1) | H+ + Phosphate + Cis-tetradec-7-enoyl-[acyl-carrier protein] (n-C14:1) => Acyl carrier protein + Tetradecanoyl-phosphate (n-C14:1) | cytosol | - | WP_047806538.1 or (WP_047805955.1 and WP_047806538.1) | -
Acyl-phosphate:glycerol-3-phosphate acyltransferase (C14:1) | Glycerol 3-phosphate + Tetradecanoyl-phosphate (n-C14:1) => 1-tetradec-7-enoyl-sn-glycerol 3-phosphate + H+ + Phosphate | cytosol | - | WP_047806171.1 | -
1-tetradec-7-enoyl-sn-glycerol 3-phosphate O-acyltransferase (n-C14:1) | 1-tetradec-7-enoyl-sn-glycerol 3-phosphate + Cis-tetradec-7-enoyl-[acyl-carrier protein] (n-C14:1) => Acyl carrier protein + 1,2-ditetradec-7-enoyl-sn-glycerol 3-phosphate | cytosol | 2.3.1.51 | - | -
CDP-diacylglycerol synthetase (n-C14:1) | CTP + H+ + 1,2-ditetradec-7-enoyl-sn-glycerol 3-phosphate => CDP-1,2-ditetradec-7-enoylglycerol + Diphosphate | cytosol | 2.7.7.41 | WP_047805926.1 | -
Phosphatidylglycerol synthase (n-C14:1) | CDP-1,2-ditetradec-7-enoylglycerol + Glycerol 3-phosphate => CMP + H+ + Phosphatidylglycerophosphate (ditetradec-7-enoyl, n-C14:1) | cytosol | - | WP_047805949.1 | -
Phosphatidylglycerol phosphate phosphatase (n-C14:1) | H2O + Phosphatidylglycerophosphate (ditetradec-7-enoyl, n-C14:1) => Phosphatidylglycerol (ditetradec-7-enoyl, n-C14:1) + Phosphate | cytosol | - | - | -
Acyl-(acyl carrier protein):phosphate acyltransferase (C16:0) | H+ + Palmitoyl-ACP (n-C16:0ACP) + Phosphate => Acyl carrier protein + Hexadecanoyl-phosphate (n-C16:0) | cytosol | - | WP_047806538.1 or (WP_047805955.1 and WP_047806538.1) | -
Acyl-phosphate:glycerol-3-phosphate acyltransferase (C16:0) | Glycerol 3-phosphate + Hexadecanoyl-phosphate (n-C16:0) => 1-hexadecanoyl-sn-glycerol 3-phosphate + H+ + Phosphate | cytosol | - | WP_047806171.1 | -
1-hexadecanoyl-sn-glycerol 3-phosphate O-acyltransferase (n-C16:0) | 1-hexadecanoyl-sn-glycerol 3-phosphate + Palmitoyl-ACP (n-C16:0ACP) => Acyl carrier protein + 1,2-dihexadecanoyl-sn-glycerol 3-phosphate | cytosol | 2.3.1.51 | - | -
CDP-diacylglycerol synthetase (n-C16:0) | CTP + H+ + 1,2-dihexadecanoyl-sn-glycerol 3-phosphate => CDP-1,2-dihexadecanoylglycerol + Diphosphate | cytosol | 2.7.7.41 | WP_047805926.1 | -
Phosphatidylglycerol synthase (n-C16:0) | CDP-1,2-dihexadecanoylglycerol + Glycerol 3-phosphate => CMP + H+ + Phosphatidylglycerophosphate (dihexadecanoyl, n-C16:0) | cytosol | 2.7.8.5 | WP_047805949.1 | -
Phosphatidylglycerol phosphate phosphatase (n-C16:0) | H2O + Phosphatidylglycerophosphate (dihexadecanoyl, n-C16:0) => Phosphatidylglycerol (dihexadecanoyl, n-C16:0) + Phosphate | cytosol | 3.1.3.27 | - | -
Phosphatidylserine syntase (n-C16:0) | CDP-1,2-dihexadecanoylglycerol + L-Serine => CMP + H+ + Phosphatidylserine (dihexadecanoyl, n-C16:0) | cytosol | 2.7.8.8 | WP_047807669.1 | -
Phosphatidylserine decarboxylase (n-C16:0) | H+ + Phosphatidylserine (dihexadecanoyl, n-C16:0) => CO2 + Phosphatidylethanolamine (dihexadecanoyl, n-C16:0) | cytosol | 4.1.1.65 | WP_047805920.1 | -
Acyl-(acyl carrier protein):phosphate acyltransferase (C16:1) | H+ + Cis-hexadec-9-enoyl-[acyl-carrier protein] (n-C16:1) + Phosphate => Acyl carrier protein + Hexadecanoyl-phosphate (n-C16:1) | cytosol | - | WP_047806538.1 or (WP_047805955.1 and WP_047806538.1) | -
Acyl-phosphate:glycerol-3-phosphate acyltransferase (C16:1) | Glycerol 3-phosphate + Hexadecanoyl-phosphate (n-C16:1) => 1-hexadec-9-enoyl-sn-glycerol 3-phosphate + H+ + Phosphate | cytosol | - | WP_047806171.1 | -
1-hexadec-7-enoyl-sn-glycerol 3-phosphate O-acyltransferase (n-C16:1) | 1-hexadec-9-enoyl-sn-glycerol 3-phosphate + Cis-hexadec-9-enoyl-[acyl-carrier protein] (n-C16:1) => Acyl carrier protein + 1,2-dihexadec-9-enoyl-sn-glycerol 3-phosphate | cytosol | 2.3.1.51 | - | -
CDP-diacylglycerol synthetase (n-C16:1) | CTP + H+ + 1,2-dihexadec-9-enoyl-sn-glycerol 3-phosphate => CDP-1,2-dihexadec-9-enoylglycerol + Diphosphate | cytosol | 2.7.7.41 | WP_047805926.1 | -
Phosphatidylglycerol synthase (n-C16:1) | CDP-1,2-dihexadec-9-enoylglycerol + Glycerol 3-phosphate => CMP + H+ + Phosphatidylglycerophosphate (dihexadec-9-enoyl, n-C16:1) | cytosol | 2.7.8.5 | WP_047805949.1 | -
Acyl-(acyl carrier protein):phosphate acyltransferase (C18:0) | H+ + Octadecanoyl-ACP (n-C18:0ACP) + Phosphate => Acyl carrier protein + Octadecanoyl-phosphate (n-C18:0) | cytosol | - | WP_047806538.1 or (WP_047805955.1 and WP_047806538.1) | -
Acyl-phosphate:glycerol-3-phosphate acyltransferase (C18:0) | Glycerol 3-phosphate + Octadecanoyl-phosphate (n-C18:0) => 1-octadecanoyl-sn-glycerol 3-phosphate + H+ + Phosphate | cytosol | - | WP_047806171.1 | -
1-octadecanoyl-sn-glycerol 3-phosphate O-acyltransferase (n-C18:0) | 1-octadecanoyl-sn-glycerol 3-phosphate + Octadecanoyl-ACP (n-C18:0ACP) => Acyl carrier protein + 1,2-dioctadecanoyl-sn-glycerol 3-phosphate | cytosol | 2.3.1.51 | - | -
CDP-diacylglycerol synthetase (n-C18:0) | CTP + H+ + 1,2-dioctadecanoyl-sn-glycerol 3-phosphate => CDP-1,2-dioctadecanoylglycerol + Diphosphate | cytosol | 2.7.7.41 | WP_047805926.1 | -
Phosphatidylglycerol synthase (n-C18:0) | CDP-1,2-dioctadecanoylglycerol + Glycerol 3-phosphate => CMP + H+ + Phosphatidylglycerophosphate (dioctadecanoyl, n-C18:0) | cytosol | 2.7.8.5 | WP_047805949.1 | -
Phosphatidylglycerol phosphate phosphatase (n-C18:0) | H2O + Phosphatidylglycerophosphate (dioctadecanoyl, n-C18:0) => Phosphatidylglycerol (dioctadecanoyl, n-C18:0) + Phosphate | cytosol | 3.1.3.27 | - | -
Phosphatidylserine syntase (n-C18:0) | CDP-1,2-dioctadecanoylglycerol + L-Serine => CMP + H+ + Phosphatidylserine (dioctadecanoyl, n-C18:0) | cytosol | 2.7.8.8 | WP_047807669.1 | -
Phosphatidylserine decarboxylase (n-C18:0) | H+ + Phosphatidylserine (dioctadecanoyl, n-C18:0) => CO2 + Phosphatidylethanolamine (dioctadecanoyl, n-C18:0) | cytosol | 4.1.1.65 | WP_047805920.1 | -
Acyl-(acyl carrier protein):phosphate acyltransferase (C18:1) | H+ + Cis-octadec-11-enoyl-[acyl-carrier protein] (n-C18:1) + Phosphate => Acyl carrier protein + Octadecanoyl-phosphate (n-C18:1) | cytosol | - | WP_047806538.1 or (WP_047805955.1 and WP_047806538.1) | -
Acyl-phosphate:glycerol-3-phosphate acyltransferase (C18:1) | Glycerol 3-phosphate + Octadecanoyl-phosphate (n-C18:1) => 1-octadec-11-enoyl-sn-glycerol 3-phosphate + H+ + Phosphate | cytosol | - | WP_047806171.1 | -
1-octadec-7-enoyl-sn-glycerol 3-phosphate O-acyltransferase (n-C18:1) | 1-octadec-11-enoyl-sn-glycerol 3-phosphate + Cis-octadec-11-enoyl-[acyl-carrier protein] (n-C18:1) => Acyl carrier protein + 1,2-dioctadec-11-enoyl-sn-glycerol 3-phosphate | cytosol | 2.3.1.51 | - | -
CDP-diacylglycerol synthetase (n-C18:1) | CTP + H+ + 1,2-dioctadec-11-enoyl-sn-glycerol 3-phosphate => CDP-1,2-dioctadec-11-enoylglycerol + Diphosphate | cytosol | 2.7.7.41 | WP_047805926.1 | -
Phosphatidylglycerol synthase (n-C18:1) | CDP-1,2-dioctadec-11-enoylglycerol + Glycerol 3-phosphate => CMP + H+ + Phosphatidylglycerophosphate (dioctadec-11-enoyl, n-C18:1) | cytosol | 2.7.8.5 | WP_047805949.1 | -
Phosphatidylglycerol phosphate phosphatase (n-C18:1) | H2O + Phosphatidylglycerophosphate (dioctadec-11-enoyl, n-C18:1) => Phosphatidylglycerol (dioctadec-11-enoyl, n-C18:1) + Phosphate | cytosol | 3.1.3.27 | - | -
Lysophospholipase L2 (2-acylglycerophosphoethanolamine, n-C16:0) | 2-Acyl-sn-glycero-3-phosphoethanolamine (n-C16:0) + H2O => Sn-Glycero-3-phosphoethanolamine + H+ + Hexadecanoate (n-C16:0) | cytosol | 3.1.1.5 | WP_082132771.1 | -
Glycerophosphodiester phosphodiesterase (Glycerophosphoethanolamine) | Sn-Glycero-3-phosphoethanolamine + H2O => Ethanolamine + Glycerol 3-phosphate + H+ | cytosol | 3.1.4.46 | WP_047806920.1 or WP_047806985.1 or WP_047807072.1 | -
Glycerol-3-phosphate dehydrogenase (NAD) | Glycerol 3-phosphate + Nicotinamide adenine dinucleotide <=> Dihydroxyacetone phosphate + H+ + Nicotinamide adenine dinucleotide - reduced | cytosol | 1.1.1.94 | WP_047806800.1 | -
Glycerol-3-phosphate dehydrogenase (NADP) | Dihydroxyacetone phosphate + H+ + Nicotinamide adenine dinucleotide phosphate - reduced => Glycerol 3-phosphate + Nicotinamide adenine dinucleotide phosphate | cytosol | 1.1.1.94 | WP_047806800.1 | -
Lysophospholipase L2 (2-acylglycerophosphoethanolamine, n-C18:0) | 2-Acyl-sn-glycero-3-phosphoethanolamine (n-C18:0) + H2O => Sn-Glycero-3-phosphoethanolamine + H+ + Octadecanoate (n-C18:0) | cytosol | 3.1.1.5 | WP_082132771.1 | -
Lysophospholipase L2 (2-acylglycerophosphoglycerol, n-C16:1) | 2-Acyl-sn-glycero-3-phosphoglycerol (n-C16:1) + H2O => Glycerophosphoglycerol + H+ + Hexadecenoate (n-C16:1) | cytosol | - | WP_082132771.1 | -
Glycerophosphodiester phosphodiesterase (Glycerophosphoglycerol) | Glycerophosphoglycerol + H2O => Glycerol + Glycerol 3-phosphate + H+ | cytosol | 3.1.4.46 | WP_047807072.1 | -
2-acyl-glycerophospho-ethanolamine acyltransferase (n-C16:1) | 2-Acyl-sn-glycero-3-phosphoethanolamine (n-C16:1) + ATP + Hexadecenoate (n-C16:1) => AMP + Phosphatidylethanolamine (dihexadec-9enoyl, n-C16:1) + Diphosphate | cytosol | - | WP_047805948.1 | -
2-acyl-glycerophospho-glycerol acyltransferase (n-C16:1) | 2-Acyl-sn-glycero-3-phosphoglycerol (n-C16:1) + ATP + Hexadecenoate (n-C16:1) => AMP + Phosphatidylglycerol (dihexadec-9-enoyl, n-C16:1) + Diphosphate | cytosol | - | WP_047805948.1 | -
Phosphatidylglycerol phosphate phosphatase (periplasm, n-C14:0) | H2O + Phosphatidylglycerophosphate (didodecanoyl, n-C12:0) => Phosphatidylglycerol (didodecanoyl, n-C12:0) + Phosphate | periplasm | 3.1.3.27 | - | -
Cardiolipin synthase (periplasmic, n-C12:0) | 2 Phosphatidylglycerol (didodecanoyl, n-C12:0) <=> Cardiolipin (tetradodecanoyl, n-C12:0) + Glycerol | periplasm | - | WP_082132935.1 | -
Cardiolipin hydrolase (periplasm, n-C12:0) | Cardiolipin (tetradodecanoyl, n-C12:0) + H2O => H+ + 1,2-didodecanoyl-sn-glycerol 3-phosphate + Phosphatidylglycerol (didodecanoyl, n-C12:0) | periplasm | - | - | -
Phospholipase A2 (phosphatidate, n-C12:0) (periplasm) | H2O + 1,2-didodecanoyl-sn-glycerol 3-phosphate => 1-dodecanoyl-sn-glycerol 3-phosphate + Dodecanoate (n-C12:0) + H+ | periplasm | 3.1.1.4 | - | -
Lysophospholipase L1 (2-acylglycerophosphotidate, n-C12:0) (periplasm) | 1-dodecanoyl-sn-glycerol 3-phosphate + H2O => Dodecanoate (n-C12:0) + Glycerol 3-phosphate + H+ | periplasm | 3.1.1.5 | WP_047806778.1 | -
Cardiolipin synthase (periplasmic, n-C14:0) | 2 Phosphatidylglycerol (ditetradecanoyl, n-C14:0) <=> Cardiolipin (tetratetradecanoyl, n-C14:0) + Glycerol | periplasm | - | WP_082132935.1 | -
Cardiolipin hydrolase (periplasm, n-C14:0) | Cardiolipin (tetratetradecanoyl, n-C14:0) + H2O => H+ + 1,2-ditetradecanoyl-sn-glycerol 3-phosphate + Phosphatidylglycerol (ditetradecanoyl, n-C14:0) | periplasm | - | - | -
Phospholipase A2 (phosphatidate, n-C14:0) (periplasm) | H2O + 1,2-ditetradecanoyl-sn-glycerol 3-phosphate => 1-tetradecanoyl-sn-glycerol 3-phosphate + H+ + Tetradecanoate (n-C14:0) | periplasm | 3.1.1.4 | - | -
Lysophospholipase L1 (2-acylglycerophosphotidate, n-C14:0) (periplasm) | 1-tetradecanoyl-sn-glycerol 3-phosphate + H2O => Glycerol 3-phosphate + H+ + Tetradecanoate (n-C14:0) | periplasm | 3.1.1.5 | WP_047806778.1 | -
Cardiolipin synthase (periplasmic, n-C14:1) | 2 Phosphatidylglycerol (ditetradec-7-enoyl, n-C14:1) <=> Cardiolipin (tetratetradec-7-enoyl, n-C14:1) + Glycerol | periplasm | - | WP_082132935.1 | -
Cardiolipin hydrolase (periplasm, n-C14:1) | Cardiolipin (tetratetradec-7-enoyl, n-C14:1) + H2O => H+ + 1,2-ditetradec-7-enoyl-sn-glycerol 3-phosphate + Phosphatidylglycerol (ditetradec-7-enoyl, n-C14:1) | periplasm | - | - | -
Phospholipase A2 (phosphatidate, n-C14:1) (periplasm) | H2O + 1,2-ditetradec-7-enoyl-sn-glycerol 3-phosphate => 1-tetradec-7-enoyl-sn-glycerol 3-phosphate + H+ + Tetradecenoate (n-C14:1) | periplasm | 3.1.1.4 | - | -
Lysophospholipase L1 (2-acylglycerophosphotidate, n-C14:1) (periplasm) | 1-tetradec-7-enoyl-sn-glycerol 3-phosphate + H2O => Glycerol 3-phosphate + H+ + Tetradecenoate (n-C14:1) | periplasm | 3.1.1.5 | WP_047806778.1 | -
Cardiolipin synthase (periplasmic, n-C16:0) | 2 Phosphatidylglycerol (dihexadecanoyl, n-C16:0) <=> Cardiolipin (tetrahexadecanoyl, n-C16:0) + Glycerol | periplasm | - | WP_082132935.1 | -
Cardiolipin hydrolase (periplasm, n-C16:0) | Cardiolipin (tetrahexadecanoyl, n-C16:0) + H2O => H+ + 1,2-dihexadecanoyl-sn-glycerol 3-phosphate + Phosphatidylglycerol (dihexadecanoyl, n-C16:0) | periplasm | - | - | -
Phospholipase A2 (phosphatidate, n-C16:0) (periplasm) | H2O + 1,2-dihexadecanoyl-sn-glycerol 3-phosphate => 1-hexadecanoyl-sn-glycerol 3-phosphate + H+ + Hexadecanoate (n-C16:0) | periplasm | 3.1.1.4 | - | -
Lysophospholipase L1 (2-acylglycerophosphotidate, n-C16:0) (periplasm) | 1-hexadecanoyl-sn-glycerol 3-phosphate + H2O => Glycerol 3-phosphate + H+ + Hexadecanoate (n-C16:0) | periplasm | 3.1.1.5 | WP_047806778.1 | -
Cardiolipin synthase (periplasmic, n-C18:0) | 2 Phosphatidylglycerol (dioctadecanoyl, n-C18:0) <=> Cardiolipin (tetraoctadecanoyl, n-C18:0) + Glycerol | periplasm | - | WP_082132935.1 | -
Cardiolipin hydrolase (periplasm, n-C18:0) | Cardiolipin (tetraoctadecanoyl, n-C18:0) + H2O => H+ + 1,2-dioctadecanoyl-sn-glycerol 3-phosphate + Phosphatidylglycerol (dioctadecanoyl, n-C18:0) | periplasm | - | - | -
Phospholipase A2 (phosphatidate, n-C18:0) (periplasm) | H2O + 1,2-dioctadecanoyl-sn-glycerol 3-phosphate => 1-octadecanoyl-sn-glycerol 3-phosphate + H+ + Octadecanoate (n-C18:0) | periplasm | 3.1.1.4 | - | -
Lysophospholipase L1 (2-acylglycerophosphotidate, n-C18:0) (periplasm) | 1-octadecanoyl-sn-glycerol 3-phosphate + H2O => Glycerol 3-phosphate + H+ + Octadecanoate (n-C18:0) | periplasm | 3.1.1.5 | WP_047806778.1 | -
Cardiolipin synthase (periplasmic, n-C18:1) | 2 Phosphatidylglycerol (dioctadec-11-enoyl, n-C18:1) <=> Cardiolipin (tetraoctadec-11-enoyl, n-C18:1) + Glycerol | periplasm | - | WP_082132935.1 | -
Cardiolipin hydrolase (periplasm, n-C18:1) | Cardiolipin (tetraoctadec-11-enoyl, n-C18:1) + H2O => H+ + 1,2-dioctadec-11-enoyl-sn-glycerol 3-phosphate + Phosphatidylglycerol (dioctadec-11-enoyl, n-C18:1) | periplasm | - | - | -
Phospholipase A2 (phosphatidate, n-C18:1) (periplasm) | H2O + 1,2-dioctadec-11-enoyl-sn-glycerol 3-phosphate => 1-octadec-11-enoyl-sn-glycerol 3-phosphate + H+ + Octadecenoate (n-C18:1) | periplasm | - | - | -
Lysophospholipase L1 (2-acylglycerophosphotidate, n-C18:1) (periplasm) | 1-octadec-11-enoyl-sn-glycerol 3-phosphate + H2O => Glycerol 3-phosphate + H+ + Octadecenoate (n-C18:1) | periplasm | - | WP_047806778.1 | -
Phosphatidylglycerol phosphate phosphatase (periplasm, n-C14:0) | H2O + Phosphatidylglycerophosphate (ditetradecanoyl, n-C14:0) => Phosphatidylglycerol (ditetradecanoyl, n-C14:0) + Phosphate | periplasm | - | - | -
Phosphatidylglycerol phosphate phosphatase (periplasm, n-C14:1) | H2O + Phosphatidylglycerophosphate (ditetradec-7-enoyl, n-C14:1) => Phosphatidylglycerol (ditetradec-7-enoyl, n-C14:1) + Phosphate | periplasm | - | - | -
Phosphatidylglycerol phosphate phosphatase (periplasm, n-C16:0) | H2O + Phosphatidylglycerophosphate (dihexadecanoyl, n-C16:0) => Phosphatidylglycerol (dihexadecanoyl, n-C16:0) + Phosphate | periplasm | 3.1.3.27 | - | -
Phosphatidylglycerol phosphate phosphatase (periplasm, n-C16:1) | H2O + Phosphatidylglycerophosphate (dihexadec-9-enoyl, n-C16:1) => Phosphatidylglycerol (dihexadec-9-enoyl, n-C16:1) + Phosphate | periplasm | 3.1.3.27 | - | -
Phospholipase A1 (phosphatidylglycerol, n-C16:1) (periplasm) | H2O + Phosphatidylglycerol (dihexadec-9-enoyl, n-C16:1) => 2-Acyl-sn-glycero-3-phosphoglycerol (n-C16:1) + H+ + Hexadecenoate (n-C16:1) | periplasm | - | - | -
Phosphatidylglycerol phosphate phosphatase (periplasm, n-C18:0) | H2O + Phosphatidylglycerophosphate (dioctadecanoyl, n-C18:0) => Phosphatidylglycerol (dioctadecanoyl, n-C18:0) + Phosphate | periplasm | 3.1.3.27 | - | -
Phosphatidylglycerol phosphate phosphatase (periplasm, n-C18:1) | H2O + Phosphatidylglycerophosphate (dioctadec-11-enoyl, n-C18:1) => Phosphatidylglycerol (dioctadec-11-enoyl, n-C18:1) + Phosphate | periplasm | 3.1.3.27 | - | -
Phospholipase A1 (phosphatidylethanolamine, n-C12:0) (periplasm) | H2O + Phosphatidylethanolamine (didodecanoyl, n-C12:0) => 2-Acyl-sn-glycero-3-phosphoethanolamine (n-C12:0) + Dodecanoate (n-C12:0) + H+ | periplasm | - | - | -
Phospholipase A1 (phosphatidylethanolamine, n-C14:0) (periplasm) | H2O + Phosphatidylethanolamine (ditetradecanoyl, n-C14:0) => 2-Acyl-sn-glycero-3-phosphoethanolamine (n-C14:0) + H+ + Tetradecanoate (n-C14:0) | periplasm | - | - | -
Phospholipase A1 (phosphatidylethanolamine, n-C14:1) (periplasm) | H2O + Phosphatidylethanolamine (ditetradec-7-enoyl, n-C14:1) => 2-Acyl-sn-glycero-3-phosphoethanolamine (n-C14:1) + H+ + Tetradecenoate (n-C14:1) | periplasm | - | - | -
Phospholipase A1 (phosphatidylethanolamine, n-C16:0) (periplasm) | H2O + Phosphatidylethanolamine (dihexadecanoyl, n-C16:0) => 2-Acyl-sn-glycero-3-phosphoethanolamine (n-C16:0) + H+ + Hexadecanoate (n-C16:0) | periplasm | 3.1.1.32 | - | -
Phospholipase A1 (phosphatidylethanolamine, n-C16:1) (periplasm) | H2O + Phosphatidylethanolamine (dihexadec-9enoyl, n-C16:1) => 2-Acyl-sn-glycero-3-phosphoethanolamine (n-C16:1) + H+ + Hexadecenoate (n-C16:1) | periplasm | - | - | -
Phospholipase A1 (phosphatidylethanolamine, n-C18:0) (periplasm) | H2O + Phosphatidylethanolamine (dioctadecanoyl, n-C18:0) => 2-Acyl-sn-glycero-3-phosphoethanolamine (n-C18:0) + H+ + Octadecanoate (n-C18:0) | periplasm | 3.1.1.32 | - | -
Phospholipase A1 (phosphatidylethanolamine, n-C18:1) (periplasm) | H2O + Phosphatidylethanolamine (dioctadec-11-enoyl, n-C18:1) => 2-Acyl-sn-glycero-3-phosphoethanolamine (n-C18:1) + H+ + Octadecenoate (n-C18:1) | periplasm | - | - | -
Phospholipase A2 (phosphatidate, n-C16:1) (periplasm) | H2O + 1,2-dihexadec-9-enoyl-sn-glycerol 3-phosphate => 1-hexadec-9-enoyl-sn-glycerol 3-phosphate + H+ + Hexadecenoate (n-C16:1) | periplasm | - | - | -
Lysophospholipase L1 (2-acylglycerophosphotidate, n-C16:1) (periplasm) | 1-hexadec-9-enoyl-sn-glycerol 3-phosphate + H2O => Glycerol 3-phosphate + H+ + Hexadecenoate (n-C16:1) | periplasm | - | WP_047806778.1 | -

Genes: WP_047805948.1, WP_047806538.1, WP_047805955.1, WP_047806171.1, WP_082132935.1, WP_047805926.1, WP_047806800.1, WP_047806920.1, WP_047806985.1, WP_047807072.1, WP_047806778.1, WP_082132771.1, WP_047805949.1, WP_047805920.1, WP_047807669.1

Subsystem: Glycerophospholipid metabolism